One subsystem of AGORA2 Lactobacillus fermentum 28 3 CHN, a genome-scale metabolic model of Lactobacillus fermentum 28 3 CHN, version 2.01: 3 reactions and 4 genes.
Reactions are grouped by the subsystem they have in other AGORA2 strains.

reaction | equation | compartment | EC | gene rule | PMID
Acetyl Coenzyme A C-Acetyltransferase | 2 Acetyl-CoA <=> Acetoacetyl-CoA + CoA | cytoplasm | 2.3.1.9 | HMPREF0513_RS00135 or HMPREF0513_RS00135 or WP_035423510.1 | -
5-(2-Formylethyl)-4,6-dihydroxypicolinate: NADP+ Oxidoreductase | 5-(beta-Formylethyl)-4,6-dihydroxypicolinate + H2O + NADP+ <=> 5-(beta-Carboxyethyl)-4,6-dihydroxypicolinate + 2 H+ + NADPH | cytoplasm | - | HMPREF0513_RS00810 or FA028_RS06850 [WP_003683228.1] | -
5-(2-Formylethyl)-4,6-dihydroxypicolinate: NAD+ Oxidoreductase | 5-(beta-Formylethyl)-4,6-dihydroxypicolinate + H2O + NAD+ <=> 5-(beta-Carboxyethyl)-4,6-dihydroxypicolinate + 2 H+ + NADH | cytoplasm | - | FA028_RS06850 [WP_003683228.1] or HMPREF0513_RS00810 | -

Genes: HMPREF0513_RS00135, WP_035423510.1, HMPREF0513_RS00810, FA028_RS06850

Subsystem: Tryptophan metabolism